N(7)-methylguanine-tRNA biosynthesis in Nothoprocta perdicaria

Class: tRNA modification. Proteins placed by automatic annotation (unreviewed entries).

Member: tRNA (guanine(46)-N(7))-methyltransferase (EC 2.1.1.33). Genes: METTL1 (A0A8C6ZLI0)
  guanosine(46) in tRNA + S-adenosyl-L-methionine = N(7)-methylguanosine(46) in tRNA + S-adenosyl-L-homocysteine [RHEA:42708]
Other members. Genes: WDR4 (A0A8C6ZAL6)
